EMBL GEMs Rhodobacter aestuarii DSM 19945: Valine, leucine and isoleucine degradation
Organism: Rhodobacter aestuarii DSM 19945
5 reactions and 3 genes.
The model file names no subsystems; reactions are grouped by the subsystem or pathway that their identifiers have in BiGG, VMH, KEGG or MetaCyc, so a group may be only a fragment of its pathway.

- H2O + 2-Methylprop-2-enoyl-CoA => (S)-3-Hydroxyisobutyryl-CoA in the cytosol. 3-hydroxyacyl-CoA dehydratase (3-hydroxyisobutyryl-CoA) (mitochondria) (EC 4.2.1.17), no gene assigned.
- H2O + Trans-2-Methylbut-2-enoyl-CoA <=> (S)-3-Hydroxy-2-methylbutyryl-CoA in the cytosol. 2 Methylprop 2 enoyl CoA  2 Methylbut 2 enoyl CoA (EC 4.2.1.17), encoded by WP_076484003.1 or WP_076484332.1.
- NAD+ + (S)-3-Hydroxy-2-methylbutyryl-CoA <=> H+ + NADH + 2-Methyl-3-acetoacetyl-CoA in the cytosol. 3 hydroxyacyl CoA dehydrogenase  2 Methylacetoacetyl CoA (EC 1.1.1.35), no gene assigned.
- CoA + 2-Methyl-3-acetoacetyl-CoA => Acetyl-CoA + Propanoyl-CoA in the cytosol. 2-Methylacetyl-CoA thiolase (EC 2.3.1.9), encoded by WP_076486197.1.
- (S)-3-Methyl-2-oxopentanoate + CoA + NAD+ => CO2 + NADH + 2-Methylbutanoyl-CoA in the cytosol. 2-oxoisovalerate dehydrogenase (acylating; 3-methyl-2-oxopentanoate) (EC 1.2.1.25), no gene assigned.

Genes: WP_076484003.1, WP_076484332.1, WP_076486197.1